Fatty acid activation in Nocardia veterana NBRC 100344
Subsystem of EMBL GEMs Nocardia veterana NBRC 100344, a genome-scale metabolic model of Nocardia veterana NBRC 100344. It holds 6 reactions and 9 genes.
The model file names no subsystems; reactions are grouped by the subsystem or pathway that their identifiers have in BiGG, VMH, KEGG or MetaCyc, so a group may be only a fragment of its pathway.

1. Fatty acid  CoA ligase  hexadecanoate (FACOAL160), EC 6.2.1.3
   ATP + Coenzyme A + Hexadecanoate (n-C16:0) => AMP + Palmitoyl-CoA (n-C16:0CoA) + Diphosphate  (cytosol)
   Genes: WP_040717108.1 or WP_040718333.1 or WP_040718623.1 or WP_040720298.1 or WP_040720865.1 or WP_040723954.1 or WP_040724160.1 or WP_051032052.1

2. Fatty acid  CoA ligase  hexadecenoate (FACOAL161)
   ATP + Coenzyme A + Hexadecenoate (n-C16:1) => AMP + Hexadecenoyl-CoA (n-C16:1CoA) + Diphosphate  (cytosol)
   Genes: WP_040718333.1 or WP_040720298.1 or WP_040720865.1 or WP_040723954.1 or WP_051032052.1

3. Fatty acid  CoA ligase  octadecanoate (FACOAL180), EC 6.2.1.3
   ATP + Coenzyme A + Octadecanoate (n-C18:0) => AMP + Diphosphate + Stearoyl-CoA (n-C18:0CoA)  (cytosol)
   Genes: WP_051032052.1

4. Fatty acid  CoA ligase  octadecenoate (FACOAL181)
   ATP + Coenzyme A + Octadecenoate (n-C18:1) => AMP + Octadecenoyl-CoA (n-C18:1CoA) + Diphosphate  (cytosol)
   Genes: WP_040718333.1 or WP_040718471.1 or WP_040720298.1 or WP_040720865.1 or WP_040723954.1 or WP_051032052.1

5. Fatty-acid--CoA ligase (FACOAL200)
   ATP + Coenzyme A + Arachidic acid => AMP + Diphosphate + Arachidyl coenzyme A  (cytosol)
   Genes: WP_051032052.1

6. Fatty-acid--CoA ligase (octanoate) (FACOAL80), EC 6.2.1.3
   ATP + Coenzyme A + Octanoate (n-C8:0) => AMP + Octanoyl-CoA (n-C8:0CoA) + Diphosphate  (cytosol)
   Genes: WP_040718623.1 or WP_051032052.1

Genes: WP_040717108.1, WP_040718333.1, WP_040718623.1, WP_040720298.1, WP_040720865.1, WP_040723954.1, WP_040724160.1, WP_051032052.1, WP_040718471.1